# FANhyb_rscf00001503.1.g00002.1 targets (part 2 of 3)

Organism: Fragaria x ananassa
Source: PlantRegMap
Method: promoter scan with the factor's binding motif, no further support

Genes with the motif in their promoter, continued:
FANhyb_icon14094077_s.1.g00001.1, FANhyb_icon14101313_s.1.g00001.1, FANhyb_icon14124793_r.1.g00001.1, FANhyb_icon14164831_o.1.g00001.1, FANhyb_icon14203573_s.1.g00001.1, FANhyb_icon14221399_s.1.g00001.1, FANhyb_icon14230687_s.1.g00001.1, FANhyb_icon14231547_r.1.g00001.1, FANhyb_icon14255481_r.1.g00001.1, FANhyb_icon14265081_s.1.g00001.1, FANhyb_icon14359179_s.1.g00001.1, FANhyb_icon14381777_s.1.g00001.1, FANhyb_icon14382133_r.1.g00001.1, FANhyb_icon14427107_r.1.g00001.1, FANhyb_icon14466455_r.1.g00001.1, FANhyb_icon14488253_s.1.g00001.1, FANhyb_icon14490457_s.1.g00001.1, FANhyb_icon14629641_s.1.g00001.1, FANhyb_icon14630617_s.1.g00001.1, FANhyb_icon14696335_s.1.g00001.1, FANhyb_icon14711483_r.1.g00001.1, FANhyb_icon14718553_r.1.g00001.1, FANhyb_icon14733077_s.1.g00001.1, FANhyb_icon14746187_s.1.g00001.1, FANhyb_icon14769687_s.1.g00001.1,
FANhyb_icon14776299_s.1.g00001.1, FANhyb_icon14779819_r.1.g00001.1, FANhyb_icon14838779_r.1.g00001.1, FANhyb_icon14907585_r.1.g00001.1, FANhyb_icon14957111_s.1.g00001.1, FANhyb_icon15044401_s.1.g00001.1, FANhyb_icon15052689_s.1.g00001.1, FANhyb_icon15070359_s.1.g00001.1, FANhyb_icon15082811_o.1.g00001.1, FANhyb_icon15097551_r.1.g00001.1, FANhyb_icon15140005_o.1.g00001.1, FANhyb_icon15145577_o.1.g00001.1, FANhyb_icon15149345_o.1.g00001.1, FANhyb_icon15174187_o.1.g00001.1, FANhyb_icon15195613_o.1.g00001.1, FANhyb_icon15272415_o.1.g00001.1, FANhyb_icon15278349_o.1.g00001.1, FANhyb_icon15291161_r.1.g00001.1, FANhyb_icon15302465_o.1.g00001.1, FANhyb_icon15302599_o.1.g00001.1, FANhyb_icon15309725_s.1.g00001.1, FANhyb_icon15321351_s.1.g00001.1, FANhyb_icon15334895_s.1.g00001.1, FANhyb_icon15397869_o.1.g00001.1, FANhyb_icon15410183_s.1.g00001.1,
FANhyb_icon15420459_o.1.g00001.1, FANhyb_icon15426177_o.1.g00001.1, FANhyb_icon15433199_o.1.g00001.1, FANhyb_icon15435601_r.1.g00001.1, FANhyb_icon15446827_o.1.g00001.1, FANhyb_icon15454673_o.1.g00001.1, FANhyb_icon15462359_o.1.g00001.1, FANhyb_icon15498764_r.1.g00001.1, FANhyb_icon15507666_r.1.g00001.1, FANhyb_icon15508538_o.1.g00001.1, FANhyb_icon15510550_o.1.g00001.1, FANhyb_icon15529884_r.1.g00001.1, FANhyb_icon15546542_o.1.g00001.1, FANhyb_icon15558668_s.1.g00001.1, FANhyb_icon15571360_o.1.g00001.1, FANhyb_icon15585146_o.1.g00001.1, FANhyb_icon15594530_o.1.g00001.1, FANhyb_icon15621102_o.1.g00001.1, FANhyb_icon15631986_o.1.g00001.1, FANhyb_icon15687778_o.1.g00001.1, FANhyb_icon15688184_o.1.g00001.1, FANhyb_icon15699462_r.1.g00001.1, FANhyb_icon15740896_o.1.g00001.1, FANhyb_icon15741716_o.1.g00001.1, FANhyb_icon15742070_o.1.g00001.1,
FANhyb_icon15750590_s.1.g00001.1, FANhyb_icon15753878_o.1.g00001.1, FANhyb_icon15761668_s.1.g00001.1, FANhyb_icon15766150_s.1.g00001.1, FANhyb_icon15768050_r.1.g00001.1, FANhyb_icon15790742_s.1.g00001.1, FANhyb_icon15790744_s.1.g00001.1, FANhyb_icon15797180_o.1.g00001.1, FANhyb_icon15801028_s.1.g00001.1, FANhyb_icon15812544_o.1.g00001.1, FANhyb_icon15812544_o.1.g00002.1, FANhyb_icon15814834_s.1.g00001.1, FANhyb_icon15821486_s.1.g00001.1, FANhyb_icon15824670_o.1.g00001.1, FANhyb_icon15859092_s.1.g00001.1, FANhyb_icon15864632_s.1.g00001.1, FANhyb_icon15882774_o.1.g00001.1, FANhyb_icon15910290_r.1.g00001.1, FANhyb_icon15934968_r.1.g00001.1, FANhyb_icon15935014_o.1.g00001.1, FANhyb_icon15949092_s.1.g00001.1, FANhyb_icon15956726_o.1.g00001.1, FANhyb_icon15985111_o.1.g00001.1, FANhyb_icon15997355_o.1.g00001.1, FANhyb_icon16011461_o.1.g00001.1,
FANhyb_icon16016901_o.1.g00001.1, FANhyb_icon16035277_o.1.g00001.1, FANhyb_icon16042195_o.1.g00001.1, FANhyb_icon16050831_o.1.g00001.1, FANhyb_icon16054095_o.1.g00001.1, FANhyb_icon16083657_o.1.g00001.1, FANhyb_icon16113583_o.1.g00001.1, FANhyb_icon16138607_r.1.g00001.1, FANhyb_icon16139253_o.1.g00001.1, FANhyb_icon16143193_s.1.g00001.1, FANhyb_icon16148311_o.1.g00001.1, FANhyb_icon16156655_o.1.g00001.1, FANhyb_icon16226507_o.1.g00001.1, FANhyb_icon16240513_s.1.g00001.1, FANhyb_icon16245577_s.1.g00002.1, FANhyb_icon16273665_o.1.g00001.1, FANhyb_icon16277591_s.1.g00001.1, FANhyb_icon16283333_o.1.g00001.1, FANhyb_icon16283687_o.1.g00001.1, FANhyb_icon16287289_s.1.g00001.1, FANhyb_icon16318723_s.1.g00001.1, FANhyb_icon16322329_o.1.g00001.1, FANhyb_icon16326099_r.1.g00001.1, FANhyb_icon16331075_o.1.g00001.1, FANhyb_icon16336285_s.1.g00001.1,
FANhyb_icon16346875_o.1.g00001.1, FANhyb_icon16362575_o.1.g00001.1, FANhyb_icon16375501_s.1.g00001.1, FANhyb_icon16375781_s.1.g00001.1, FANhyb_icon16377603_r.1.g00001.1, FANhyb_icon16379407_o.1.g00001.1, FANhyb_icon16389069_o.1.g00001.1, FANhyb_icon16398609_s.1.g00001.1, FANhyb_icon16414353_s.1.g00001.1, FANhyb_icon16419243_r.1.g00001.1, FANhyb_icon16427577_o.1.g00001.1, FANhyb_icon16473543_o.1.g00001.1, FANhyb_icon16481071_o.1.g00001.1, FANhyb_icon16489285_o.1.g00001.1, FANhyb_icon16490885_o.1.g00001.1, FANhyb_icon16494499_o.1.g00001.1, FANhyb_icon16496915_s.1.g00001.1, FANhyb_icon16507305_o.1.g00001.1, FANhyb_icon16527301_s.1.g00001.1, FANhyb_icon16533355_o.1.g00001.1, FANhyb_icon16538339_o.1.g00001.1, FANhyb_icon16541075_r.1.g00001.1, FANhyb_icon16543763_o.1.g00001.1, FANhyb_icon16546843_s.1.g00001.1, FANhyb_icon16557893_s.1.g00001.1,
FANhyb_icon16558409_o.1.g00001.1, FANhyb_icon16575469_r.1.g00001.1, FANhyb_icon16578165_s.1.g00001.1, FANhyb_icon16624057_r.1.g00001.1, FANhyb_icon16641359_o.1.g00001.1, FANhyb_icon16657975_o.1.g00001.1, FANhyb_icon16665291_r.1.g00001.1, FANhyb_icon16675425_o.1.g00001.1, FANhyb_icon16687983_s.1.g00001.1, FANhyb_icon16703539_s.1.g00001.1, FANhyb_icon16718859_o.1.g00001.1, FANhyb_icon16721891_s.1.g00001.1, FANhyb_icon16735387_r.1.g00001.1, FANhyb_icon16740067_r.1.g00001.1, FANhyb_icon16741185_s.1.g00001.1, FANhyb_icon16773703_o.1.g00001.1, FANhyb_icon16780479_r.1.g00001.1, FANhyb_icon16787235_r.1.g00001.1, FANhyb_icon16818153_s.1.g00001.1, FANhyb_icon16832951_s.1.g00001.1, FANhyb_icon16857108_s.1.g00001.1, FANhyb_icon16858880_r.1.g00001.1, FANhyb_icon16886158_s.1.g00001.1, FANhyb_icon16888940_s.1.g00001.1, FANhyb_icon16888942_s.1.g00001.1,
FANhyb_icon16892118_s.1.g00001.1, FANhyb_icon16899064_s.1.g00001.1, FANhyb_icon16913180_o.1.g00001.1, FANhyb_icon16917274_o.1.g00001.1, FANhyb_icon16925476_r.1.g00001.1, FANhyb_icon16926356_o.1.g00001.1, FANhyb_icon16938972_o.1.g00001.1, FANhyb_icon16951966_r.1.g00001.1, FANhyb_icon16957726_r.1.g00001.1, FANhyb_icon17001342_o.1.g00001.1, FANhyb_icon17043354_o.1.g00001.1, FANhyb_icon17054632_s.1.g00001.1, FANhyb_icon17055502_s.1.g00001.1, FANhyb_icon17061908_s.1.g00001.1, FANhyb_icon17094730_o.1.g00001.1, FANhyb_icon17122823_r.1.g00001.1, FANhyb_icon17128425_s.1.g00001.1, FANhyb_icon17129909_o.1.g00001.1, FANhyb_icon17130821_s.1.g00001.1, FANhyb_icon17150505_r.1.g00001.1, FANhyb_icon17156199_s.1.g00001.1, FANhyb_icon17215944_o.1.g00001.1, FANhyb_icon17232512_o.1.g00001.1, FANhyb_icon17248680_r.1.g00001.1, FANhyb_icon17259548_o.1.g00001.1,
FANhyb_icon17261228_o.1.g00001.1, FANhyb_icon17266842_s.1.g00001.1, FANhyb_icon17268882_s.1.g00001.1, FANhyb_icon17268884_s.1.g00001.1, FANhyb_icon17278956_s.1.g00001.1, FANhyb_icon17297332_o.1.g00001.1, FANhyb_icon17298234_s.1.g00001.1, FANhyb_icon17334684_o.1.g00001.1, FANhyb_icon17360344_o.1.g00001.1, FANhyb_icon17408080_s.1.g00001.1, FANhyb_icon17422698_s.1.g00001.1, FANhyb_icon17450492_o.1.g00001.1, FANhyb_icon17452622_r.1.g00001.1, FANhyb_icon17467678_o.1.g00001.1, FANhyb_icon17479798_s.1.g00001.1, FANhyb_icon17484986_s.1.g00001.1, FANhyb_icon17487764_o.1.g00001.1, FANhyb_icon17494758_o.1.g00001.1, FANhyb_icon17501642_o.1.g00001.1, FANhyb_icon17545313_o.1.g00001.1, FANhyb_icon17555799_o.1.g00001.1, FANhyb_icon17591909_s.1.g00001.1, FANhyb_icon17607889_o.1.g00001.1, FANhyb_icon17607889_o.1.g00002.1, FANhyb_icon17611337_s.1.g00001.1,
FANhyb_icon17617363_o.1.g00001.1, FANhyb_icon17623617_s.1.g00001.1, FANhyb_icon17632663_o.1.g00001.1, FANhyb_icon17669529_s.1.g00001.1, FANhyb_icon17670117_s.1.g00002.1, FANhyb_icon17676477_s.1.g00001.1, FANhyb_icon17676479_s.1.g00001.1, FANhyb_icon17697755_o.1.g00001.1, FANhyb_icon17720111_o.1.g00001.1, FANhyb_icon17723009_o.1.g00001.1, FANhyb_icon17729451_o.1.g00001.1, FANhyb_icon17730463_o.1.g00001.1, FANhyb_icon17766475_o.1.g00001.1, FANhyb_icon17776251_s.1.g00001.1, FANhyb_icon17787791_o.1.g00001.1, FANhyb_icon17788059_o.1.g00001.1, FANhyb_icon17792135_s.1.g00001.1, FANhyb_icon17797387_r.1.g00001.1, FANhyb_icon17801655_s.1.g00001.1, FANhyb_icon17803733_o.1.g00001.1, FANhyb_icon17824519_o.1.g00001.1, FANhyb_icon17852379_s.1.g00001.1, FANhyb_icon17864239_o.1.g00001.1, FANhyb_icon17867807_o.1.g00001.1, FANhyb_icon17884831_s.1.g00001.1,
FANhyb_icon17888049_s.1.g00001.1, FANhyb_icon17890289_s.1.g00001.1, FANhyb_icon17891111_r.1.g00001.1, FANhyb_icon17900603_s.1.g00001.1, FANhyb_icon17901731_s.1.g00001.1, FANhyb_icon17915409_o.1.g00001.1, FANhyb_icon17927711_s.1.g00001.1, FANhyb_icon17931105_s.1.g00001.1, FANhyb_icon17957561_s.1.g00001.1, FANhyb_icon17964987_s.1.g00001.1, FANhyb_icon17974793_o.1.g00001.1, FANhyb_icon17979081_r.1.g00001.1, FANhyb_icon17981241_s.1.g00001.1, FANhyb_icon18016345_s.1.g00001.1, FANhyb_icon18019929_s.1.g00001.1, FANhyb_icon18020269_o.1.g00001.1, FANhyb_icon18022103_s.1.g00001.1, FANhyb_icon18023571_s.1.g00001.1, FANhyb_icon18028699_s.1.g00001.1, FANhyb_icon18033205_s.1.g00001.1, FANhyb_icon18058697_s.1.g00001.1, FANhyb_icon18059783_o.1.g00001.1, FANhyb_icon18076175_s.1.g00001.1, FANhyb_icon18076351_o.1.g00001.1, FANhyb_icon18089763_o.1.g00001.1,
FANhyb_icon18096007_o.1.g00001.1, FANhyb_icon18105217_s.1.g00001.1, FANhyb_icon18113231_s.1.g00001.1, FANhyb_icon18122129_r.1.g00001.1, FANhyb_icon18122189_s.1.g00001.1, FANhyb_icon18123617_s.1.g00001.1, FANhyb_icon18143367_s.1.g00001.1, FANhyb_icon18146355_r.1.g00001.1, FANhyb_icon18148175_s.1.g00001.1, FANhyb_icon18156345_s.1.g00001.1, FANhyb_icon18156979_o.1.g00001.1, FANhyb_icon18180965_s.1.g00001.1, FANhyb_icon18185763_s.1.g00001.1, FANhyb_icon18197813_s.1.g00001.1, FANhyb_icon18205009_s.1.g00001.1, FANhyb_icon18208875_s.1.g00001.1, FANhyb_icon18209677_o.1.g00001.1, FANhyb_icon18215049_o.1.g00001.1, FANhyb_icon18220211_s.1.g00001.1, FANhyb_icon18223959_s.1.g00001.1, FANhyb_icon18226417_o.1.g00001.1, FANhyb_icon18227005_s.1.g00001.1, FANhyb_icon18234939_s.1.g00001.1, FANhyb_icon18236073_s.1.g00001.1, FANhyb_icon18257557_s.1.g00001.1,
FANhyb_icon18262821_s.1.g00001.1, FANhyb_icon18274501_o.1.g00001.1, FANhyb_icon18290295_o.1.g00001.1, FANhyb_icon18295673_s.1.g00001.1, FANhyb_icon18297255_r.1.g00001.1, FANhyb_icon18308105_o.1.g00001.1, FANhyb_icon18311241_s.1.g00001.1, FANhyb_icon18333581_s.1.g00001.1, FANhyb_icon18338931_o.1.g00001.1, FANhyb_icon18348073_s.1.g00001.1, FANhyb_icon18357563_s.1.g00001.1, FANhyb_icon18359641_s.1.g00001.1, FANhyb_icon18377693_s.1.g00001.1, FANhyb_icon18379527_o.1.g00001.1, FANhyb_icon18380987_r.1.g00001.1, FANhyb_icon18382681_s.1.g00001.1, FANhyb_icon18382817_o.1.g00001.1, FANhyb_icon18385291_s.1.g00001.1, FANhyb_icon18386325_s.1.g00001.1, FANhyb_icon18394027_s.1.g00001.1, FANhyb_icon18450875_o.1.g00001.1, FANhyb_icon18465177_s.1.g00001.1, FANhyb_icon18466859_o.1.g00001.1, FANhyb_icon18474429_s.1.g00001.1, FANhyb_icon18486307_s.1.g00001.1,
FANhyb_icon18487097_o.1.g00001.1, FANhyb_icon18493853_o.1.g00001.1, FANhyb_icon18501863_s.1.g00002.1, FANhyb_icon18506415_s.1.g00001.1, FANhyb_icon18515587_s.1.g00001.1, FANhyb_icon18524093_o.1.g00001.1, FANhyb_icon18525027_s.1.g00001.1, FANhyb_icon18525227_o.1.g00001.1, FANhyb_icon18527015_o.1.g00001.1, FANhyb_icon18558697_s.1.g00001.1, FANhyb_icon18559443_o.1.g00001.1, FANhyb_icon18592457_s.1.g00001.1, FANhyb_icon18598661_o.1.g00001.1, FANhyb_icon18608319_s.1.g00001.1, FANhyb_icon18615717_o.1.g00002.1, FANhyb_icon18623111_o.1.g00001.1, FANhyb_icon18624239_s.1.g00001.1, FANhyb_icon18636165_o.1.g00001.1, FANhyb_icon18645249_o.1.g00001.1, FANhyb_icon18649827_s.1.g00001.1, FANhyb_icon18649935_s.1.g00001.1, FANhyb_icon18653003_r.1.g00001.1, FANhyb_icon18656897_s.1.g00001.1, FANhyb_icon18658169_s.1.g00001.1, FANhyb_icon18658893_s.1.g00001.1,
FANhyb_icon18683559_s.1.g00001.1, FANhyb_icon18684713_s.1.g00001.1, FANhyb_icon18684913_s.1.g00001.1, FANhyb_icon18686081_s.1.g00001.1, FANhyb_icon18687169_o.1.g00001.1, FANhyb_icon18694845_o.1.g00001.1, FANhyb_icon18701295_o.1.g00001.1, FANhyb_icon18701317_s.1.g00001.1, FANhyb_icon18708069_s.1.g00001.1, FANhyb_icon18712601_s.1.g00001.1, FANhyb_icon18734897_o.1.g00001.1, FANhyb_icon18735561_o.1.g00001.1, FANhyb_icon18739561_s.1.g00001.1, FANhyb_icon18742231_o.1.g00001.1, FANhyb_icon18743505_o.1.g00001.1, FANhyb_icon18756239_s.1.g00001.1, FANhyb_icon18759879_r.1.g00001.1, FANhyb_icon18759879_r.1.g00002.1, FANhyb_icon18818361_s.1.g00001.1, FANhyb_icon18823673_o.1.g00001.1, FANhyb_icon18824955_o.1.g00001.1, FANhyb_icon18872657_o.1.g00001.1, FANhyb_icon18874395_o.1.g00001.1, FANhyb_icon18877537_s.1.g00001.1, FANhyb_icon18917877_s.1.g00001.1,
FANhyb_icon18919927_s.1.g00001.1, FANhyb_icon18926191_o.1.g00001.1, FANhyb_icon18934621_o.1.g00001.1, FANhyb_icon18951379_o.1.g00001.1, FANhyb_icon18955871_o.1.g00001.1, FANhyb_icon18962331_s.1.g00001.1, FANhyb_icon18978361_s.1.g00001.1, FANhyb_icon18980991_s.1.g00001.1, FANhyb_icon18990619_o.1.g00001.1, FANhyb_icon18995685_o.1.g00001.1, FANhyb_icon18997567_s.1.g00001.1, FANhyb_icon19000855_s.1.g00001.1, FANhyb_icon19017859_s.1.g00001.1, FANhyb_icon19019029_r.1.g00001.1, FANhyb_icon19027257_s.1.g00001.1, FANhyb_icon19037355_s.1.g00001.1, FANhyb_icon19038045_r.1.g00001.1, FANhyb_icon19041939_o.1.g00001.1, FANhyb_icon19044015_s.1.g00001.1, FANhyb_icon19059533_s.1.g00001.1, FANhyb_icon19062215_o.1.g00001.1, FANhyb_icon19067967_s.1.g00001.1, FANhyb_icon19071539_o.1.g00001.1, FANhyb_icon19074221_r.1.g00001.1, FANhyb_icon19074269_s.1.g00001.1,
FANhyb_icon19075387_o.1.g00001.1, FANhyb_icon19081403_o.1.g00001.1, FANhyb_icon19083369_r.1.g00001.1, FANhyb_icon19089327_o.1.g00001.1, FANhyb_icon19098883_s.1.g00001.1, FANhyb_icon19101761_s.1.g00001.1, FANhyb_icon19104149_o.1.g00001.1, FANhyb_icon19112281_s.1.g00001.1, FANhyb_icon19140209_s.1.g00001.1, FANhyb_icon19142197_o.1.g00001.1, FANhyb_icon19148141_s.1.g00001.1, FANhyb_icon19156521_o.1.g00001.1, FANhyb_icon19161319_o.1.g00001.1, FANhyb_icon19169355_s.1.g00001.1, FANhyb_icon19171367_o.1.g00001.1, FANhyb_icon19173883_s.1.g00001.1, FANhyb_icon19185231_o.1.g00001.1, FANhyb_icon19187869_s.1.g00001.1, FANhyb_icon19190521_o.1.g00002.1, FANhyb_icon19202479_o.1.g00001.1, FANhyb_icon19204663_o.1.g00001.1, FANhyb_icon19209437_o.1.g00001.1, FANhyb_icon19212425_s.1.g00001.1, FANhyb_icon19215077_s.1.g00001.1, FANhyb_icon19224691_o.1.g00001.1,
FANhyb_icon19230559_o.1.g00001.1, FANhyb_icon19231849_r.1.g00001.1, FANhyb_icon19233179_r.1.g00001.1, FANhyb_icon19234573_s.1.g00001.1, FANhyb_icon19236083_r.1.g00001.1, FANhyb_icon19238309_o.1.g00001.1, FANhyb_icon19241937_s.1.g00001.1, FANhyb_icon19261395_o.1.g00001.1, FANhyb_icon19265775_s.1.g00001.1, FANhyb_icon19268743_o.1.g00001.1, FANhyb_icon19269219_o.1.g00001.1, FANhyb_icon19271457_o.1.g00001.1, FANhyb_icon19272073_s.1.g00001.1, FANhyb_icon19277393_s.1.g00001.1, FANhyb_icon19286921_s.1.g00001.1, FANhyb_icon19292057_o.1.g00001.1, FANhyb_icon19321259_s.1.g00001.1, FANhyb_icon19322607_o.1.g00002.1, FANhyb_icon19333551_s.1.g00001.1, FANhyb_icon19343079_s.1.g00001.1, FANhyb_icon19344819_s.1.g00001.1, FANhyb_icon19353905_s.1.g00001.1, FANhyb_icon19362475_s.1.g00001.1, FANhyb_icon19387825_s.1.g00001.1, FANhyb_icon19394339_s.1.g00001.1,
FANhyb_icon19406531_s.1.g00001.1, FANhyb_icon19416925_s.1.g00001.1, FANhyb_icon19422549_s.1.g00001.1, FANhyb_icon19423667_s.1.g00001.1, FANhyb_icon19424797_s.1.g00001.1, FANhyb_icon19431935_s.1.g00001.1, FANhyb_icon19447423_s.1.g00001.1, FANhyb_icon19447987_s.1.g00001.1, FANhyb_icon19458021_s.1.g00001.1, FANhyb_icon19464285_s.1.g00001.1, FANhyb_icon19478117_s.1.g00001.1, FANhyb_icon19479919_s.1.g00001.1, FANhyb_icon19486531_s.1.g00001.1, FANhyb_icon19496095_s.1.g00001.1, FANhyb_icon19505319_s.1.g00001.1, FANhyb_icon19507465_s.1.g00001.1, FANhyb_icon19520823_s.1.g00001.1, FANhyb_icon19527665_s.1.g00001.1, FANhyb_icon19527885_s.1.g00001.1, FANhyb_icon19531677_s.1.g00001.1, FANhyb_icon19532869_s.1.g00001.1, FANhyb_icon19539905_s.1.g00001.1, FANhyb_icon19542759_s.1.g00001.1, FANhyb_icon19554275_s.1.g00001.1, FANhyb_icon19563513_s.1.g00001.1,
FANhyb_icon19578759_s.1.g00001.1, FANhyb_icon19587177_s.1.g00001.1, FANhyb_icon19590559_s.1.g00001.1, FANhyb_icon19641255_s.1.g00001.1, FANhyb_icon19649925_s.1.g00001.1, FANhyb_icon19651671_s.1.g00001.1, FANhyb_icon19660699_s.1.g00002.1, FANhyb_icon19664187_s.1.g00001.1, FANhyb_icon19677519_s.1.g00001.1, FANhyb_icon19701741_s.1.g00001.1, FANhyb_icon19708343_s.1.g00001.1, FANhyb_icon19716991_s.1.g00001.1, FANhyb_icon19721363_s.1.g00001.1, FANhyb_icon19731019_s.1.g00001.1, FANhyb_icon19732807_s.1.g00001.1, FANhyb_icon19735815_s.1.g00001.1, FANhyb_icon19736823_s.1.g00001.1, FANhyb_icon19750895_s.1.g00001.1, FANhyb_icon19756629_s.1.g00001.1, FANhyb_icon19760793_s.1.g00001.1, FANhyb_icon19772017_s.1.g00001.1, FANhyb_icon19776029_s.1.g00001.1, FANhyb_icon19805919_s.1.g00001.1, FANhyb_icon19813091_s.1.g00001.1, FANhyb_icon19827123_s.1.g00001.1,
FANhyb_icon19832931_s.1.g00001.1, FANhyb_icon19849681_s.1.g00001.1, FANhyb_icon19854715_s.1.g00001.1, FANhyb_icon19869073_s.1.g00001.1, FANhyb_icon19870881_s.1.g00001.1, FANhyb_icon19875949_s.1.g00001.1, FANhyb_icon19877823_s.1.g00001.1, FANhyb_icon19886161_s.1.g00001.1, FANhyb_icon19886777_s.1.g00001.1, FANhyb_icon19898999_s.1.g00001.1, FANhyb_icon19900065_s.1.g00001.1, FANhyb_icon19905005_s.1.g00001.1, FANhyb_icon19913199_s.1.g00001.1, FANhyb_icon19939231_s.1.g00001.1, FANhyb_icon19954977_s.1.g00001.1, FANhyb_icon19956919_s.1.g00001.1, FANhyb_icon19960589_s.1.g00001.1, FANhyb_icon19961599_s.1.g00001.1, FANhyb_icon19969303_s.1.g00001.1, FANhyb_icon19975605_s.1.g00001.1, FANhyb_icon19984553_s.1.g00001.1, FANhyb_icon19986405_s.1.g00001.1, FANhyb_icon19987423_s.1.g00001.1, FANhyb_icon19992207_s.1.g00001.1, FANhyb_icon20017275_s.1.g00001.1,
FANhyb_icon20018349_s.1.g00001.1, FANhyb_icon20018991_s.1.g00001.1, FANhyb_icon20021707_s.1.g00001.1, FANhyb_icon20021969_s.1.g00001.1, FANhyb_icon20059295_s.1.g00001.1, FANhyb_icon20060965_s.1.g00001.1, FANhyb_icon20064709_s.1.g00001.1, FANhyb_icon20080633_s.1.g00001.1, FANhyb_icon20095649_s.1.g00001.1, FANhyb_icon20107487_s.1.g00001.1, FANhyb_icon20121253_s.1.g00001.1, FANhyb_icon20125417_s.1.g00001.1, FANhyb_icon20126689_s.1.g00001.1, FANhyb_icon20141827_s.1.g00001.1, FANhyb_icon20165015_s.1.g00001.1, FANhyb_icon20190673_s.1.g00001.1, FANhyb_icon20193367_s.1.g00001.1, FANhyb_icon20215239_s.1.g00001.1, FANhyb_icon20220559_s.1.g00001.1, FANhyb_icon20223739_s.1.g00001.1, FANhyb_icon20225475_s.1.g00001.1, FANhyb_icon20246613_s.1.g00001.1, FANhyb_icon20257153_s.1.g00001.1, FANhyb_icon20258353_s.1.g00001.1, FANhyb_icon20282639_s.1.g00001.1,
FANhyb_icon20297271_s.1.g00001.1, FANhyb_icon20298457_s.1.g00001.1, FANhyb_icon20300817_s.1.g00001.1, FANhyb_icon20310871_s.1.g00001.1, FANhyb_icon20315793_s.1.g00001.1, FANhyb_icon20322779_s.1.g00001.1, FANhyb_icon20366531_s.1.g00001.1, FANhyb_icon20385989_s.1.g00001.1, FANhyb_icon20398955_s.1.g00001.1, FANhyb_icon20399319_s.1.g00001.1, FANhyb_icon20418569_s.1.g00001.1, FANhyb_icon20418811_s.1.g00001.1, FANhyb_icon20419837_s.1.g00001.1, FANhyb_icon20423807_s.1.g00001.1, FANhyb_icon20430553_s.1.g00001.1, FANhyb_icon20445621_s.1.g00001.1, FANhyb_icon20482065_s.1.g00001.1, FANhyb_icon20491233_s.1.g00001.1, FANhyb_icon20545122_s.1.g00001.1, FANhyb_icon20602174_s.1.g00001.1, FANhyb_icon20604096_s.1.g00001.1, FANhyb_icon20606436_s.1.g00001.1, FANhyb_icon20614966_s.1.g00001.1, FANhyb_icon20615966_s.1.g00001.1, FANhyb_icon20643320_s.1.g00001.1,
FANhyb_icon20652822_s.1.g00001.1, FANhyb_icon20670808_s.1.g00001.1, FANhyb_icon20675638_s.1.g00001.1, FANhyb_icon20728338_s.1.g00001.1, FANhyb_iscf00020152_r.1.g00001.1, FANhyb_iscf00029019_1_s.1.g00001.1, FANhyb_iscf00040573_s.1.g00001.1, FANhyb_iscf00046799_s.1.g00001.1, FANhyb_iscf00062853_s.1.g00001.1, FANhyb_iscf00066670_s.1.g00001.1, FANhyb_iscf00092043_1_s.1.g00001.1, FANhyb_iscf00097193_1_o.1.g00001.1, FANhyb_iscf00099121_s.1.g00001.1, FANhyb_iscf00115498_s.1.g00001.1, FANhyb_iscf00133614_s.1.g00001.1, FANhyb_iscf00171957_s.1.g00001.1, FANhyb_iscf00177280_s.1.g00001.1, FANhyb_iscf00186205_s.1.g00001.1, FANhyb_iscf00198900_s.1.g00001.1, FANhyb_iscf00211998_s.1.g00001.1, FANhyb_iscf00232445_3_s.1.g00001.1, FANhyb_iscf00268382_1_o.1.g00001.1, FANhyb_iscf00273997_s.1.g00001.1, FANhyb_iscf00279896_1_o.1.g00001.1, FANhyb_iscf00318315_s.1.g00001.1,
FANhyb_iscf00323436_s.1.g00001.1, FANhyb_iscf00334529_s.1.g00001.1, FANhyb_iscf00334969_s.1.g00001.1, FANhyb_iscf00348634_s.1.g00001.1, FANhyb_rscf00000002.1.g00040.1, FANhyb_rscf00000003.1.g00005.1, FANhyb_rscf00000003.1.g00015.1, FANhyb_rscf00000003.1.g00024.1, FANhyb_rscf00000004.1.g00021.1, FANhyb_rscf00000004.1.g00022.1, FANhyb_rscf00000004.1.g00023.1, FANhyb_rscf00000005.1.g00004.1, FANhyb_rscf00000005.1.g00018.1, FANhyb_rscf00000005.1.g00031.1, FANhyb_rscf00000005.1.g00038.1, FANhyb_rscf00000006.1.g00009.1, FANhyb_rscf00000006.1.g00015.1, FANhyb_rscf00000006.1.g00016.1, FANhyb_rscf00000007.1.g00044.1, FANhyb_rscf00000007.1.g00045.1, FANhyb_rscf00000008.1.g00016.1, FANhyb_rscf00000008.1.g00036.1, FANhyb_rscf00000008.1.g00048.1, FANhyb_rscf00000008.1.g00051.1, FANhyb_rscf00000010.1.g00040.1,
FANhyb_rscf00000011.1.g00020.1, FANhyb_rscf00000011.1.g00023.1, FANhyb_rscf00000012.1.g00024.1, FANhyb_rscf00000012.1.g00025.1, FANhyb_rscf00000013.1.g00027.1, FANhyb_rscf00000014.1.g00007.1, FANhyb_rscf00000014.1.g00010.1, FANhyb_rscf00000015.1.g00005.1, FANhyb_rscf00000015.1.g00017.1, FANhyb_rscf00000015.1.g00021.1, FANhyb_rscf00000016.1.g00017.1, FANhyb_rscf00000017.1.g00013.1, FANhyb_rscf00000017.1.g00014.1, FANhyb_rscf00000017.1.g00034.1, FANhyb_rscf00000018.1.g00018.1, FANhyb_rscf00000020.1.g00007.1, FANhyb_rscf00000020.1.g00012.1, FANhyb_rscf00000020.1.g00038.1, FANhyb_rscf00000021.1.g00016.1, FANhyb_rscf00000021.1.g00023.1, FANhyb_rscf00000022.1.g00010.1, FANhyb_rscf00000022.1.g00011.1, FANhyb_rscf00000023.1.g00019.1, FANhyb_rscf00000023.1.g00027.1, FANhyb_rscf00000024.1.g00020.1,
FANhyb_rscf00000025.1.g00001.1, FANhyb_rscf00000025.1.g00013.1, FANhyb_rscf00000026.1.g00035.1, FANhyb_rscf00000027.1.g00002.1, FANhyb_rscf00000027.1.g00017.1, FANhyb_rscf00000027.1.g00037.1, FANhyb_rscf00000027.1.g00038.1, FANhyb_rscf00000031.1.g00012.1, FANhyb_rscf00000031.1.g00019.1, FANhyb_rscf00000031.1.g00025.1, FANhyb_rscf00000031.1.g00030.1, FANhyb_rscf00000034.1.g00026.1, FANhyb_rscf00000035.1.g00006.1, FANhyb_rscf00000035.1.g00018.1, FANhyb_rscf00000036.1.g00020.1, FANhyb_rscf00000037.1.g00023.1, FANhyb_rscf00000038.1.g00025.1, FANhyb_rscf00000038.1.g00027.1, FANhyb_rscf00000039.1.g00009.1, FANhyb_rscf00000039.1.g00011.1, FANhyb_rscf00000039.1.g00016.1, FANhyb_rscf00000040.1.g00025.1, FANhyb_rscf00000041.1.g00002.1, FANhyb_rscf00000041.1.g00007.1, FANhyb_rscf00000041.1.g00026.1,
FANhyb_rscf00000044.1.g00005.1, FANhyb_rscf00000044.1.g00006.1, FANhyb_rscf00000044.1.g00008.1, FANhyb_rscf00000044.1.g00009.1, FANhyb_rscf00000044.1.g00023.1, FANhyb_rscf00000044.1.g00026.1, FANhyb_rscf00000044.1.g00027.1, FANhyb_rscf00000046.1.g00026.1, FANhyb_rscf00000047.1.g00006.1, FANhyb_rscf00000047.1.g00018.1, FANhyb_rscf00000048.1.g00013.1, FANhyb_rscf00000049.1.g00004.1, FANhyb_rscf00000049.1.g00005.1, FANhyb_rscf00000049.1.g00018.1, FANhyb_rscf00000051.1.g00017.1, FANhyb_rscf00000052.1.g00024.1, FANhyb_rscf00000052.1.g00026.1, FANhyb_rscf00000053.1.g00003.1, FANhyb_rscf00000053.1.g00004.1, FANhyb_rscf00000053.1.g00023.1, FANhyb_rscf00000054.1.g00009.1, FANhyb_rscf00000054.1.g00010.1, FANhyb_rscf00000054.1.g00021.1, FANhyb_rscf00000054.1.g00022.1, FANhyb_rscf00000055.1.g00015.1,
FANhyb_rscf00000056.1.g00006.1, FANhyb_rscf00000058.1.g00002.1, FANhyb_rscf00000058.1.g00004.1, FANhyb_rscf00000058.1.g00017.1, FANhyb_rscf00000060.1.g00020.1, FANhyb_rscf00000060.1.g00022.1, FANhyb_rscf00000061.1.g00003.1, FANhyb_rscf00000061.1.g00005.1, FANhyb_rscf00000061.1.g00010.1, FANhyb_rscf00000061.1.g00011.1, FANhyb_rscf00000061.1.g00023.1, FANhyb_rscf00000062.1.g00022.1, FANhyb_rscf00000063.1.g00023.1, FANhyb_rscf00000064.1.g00027.1, FANhyb_rscf00000066.1.g00008.1, FANhyb_rscf00000066.1.g00010.1, FANhyb_rscf00000066.1.g00015.1, FANhyb_rscf00000068.1.g00008.1, FANhyb_rscf00000069.1.g00005.1, FANhyb_rscf00000070.1.g00003.1, FANhyb_rscf00000070.1.g00004.1, FANhyb_rscf00000070.1.g00011.1, FANhyb_rscf00000070.1.g00019.1, FANhyb_rscf00000071.1.g00008.1, FANhyb_rscf00000071.1.g00019.1
